Organism: Musa acuminata
Source: MapMan bin assignment (PLAZA 5.0)

Genes assigned to this bin (2):
- Ma02_g23350
- Ma08_g18860

MapMan bin: Cytoskeleton organisation > actin and tubulin folding > CCT chaperonin folding complex > subunit eta (CCT7)
Identifier: 20.3.1.7
Parent bin: Cytoskeleton organisation > actin and tubulin folding > CCT chaperonin folding complex
